Organism: Medicago truncatula
Source: MapMan bin assignment (PLAZA 5.0)

Base-exchange pathway (1):
Medtr1g109120

MapMan bin: Lipid metabolism > glycerolipid biosynthesis > phosphatidylserine
Identifier: 5.2.6
Parent bin: Lipid metabolism > glycerolipid biosynthesis
Child terms with annotated genes: Lipid metabolism > glycerolipid biosynthesis > phosphatidylserine > base-exchange pathway (1)
